L-alanine degradation via transaminase pathway in Tuber borchii

Class: Amino-acid degradation. Proteins placed by automatic annotation (unreviewed entries).

Other members. Genes: B9Z19DRAFT_963452 (A0A2T7A6T7)
